Organism: Rattus norvegicus (translated from human by orthology)

Regulation collected from pathway and interaction resources:
Il15 (Interleukin-15) activates [this gene product] [CellCall, CellTalkDB, DLRP, EMBRACE, Fantom5, Guide2Pharma, HINT, HPMR, HPRD, InnateDB, IntAct, KEGG, Kirouac2010, Lit-BM-17, Ramilowski2015, SIGNOR, SPIKE, STRING, SignaLink3, UniProt, Wang, connectomeDB2020, iTALK, scConnect; PMID 15265897, 16284400, 7641685, 19710453, 17643103, 23104097, 10903799, 17709786, 17145710, 23331499, 8530383]
A6J6S3 activates [this gene product] [HPRD, PhosphoPoint, PhosphoSite, SIGNOR, iPTMnet; PMID 11714793]
Axl acts on [this gene product] [HPRD, PhosphoPoint; PMID 16308569]
Signalling regulators without a cited paper, each inhibits [this gene product]: A0A8I6A963, A6H9E6, A6HL40, A6K4I9, Cbl, Cblb, Cblc, Ptpn6, Socs2 [Wang]
Transcription factors without a cited paper, each regulates transcription of [this gene product]: Nfkb1 [ARACNe-GTEx, KEGG, ReMap, DoRothEA confidence B]
Binding partners, no direction known: Il2rg [HPRD, Wang; PMID 11418623, 7641685]; Traf2 [HPRD, SPIKE; PMID 11064452, 16713569]

Target: Il15ra
Identifier: A0A8I6AI14